A KEGG organism pathway
Organism: Fictibacillus phosphorivorans (Prokaryotes > Bacteria > Bacilli > Fictibacillus)
The steps and any description are KEGG's general ones. This genome's genes are matched to them by orthology.

## Reaction sequence 1
(1) Phosphoenolpyruvate + D-Erythrose 4-phosphate => 2-Dehydro-3-deoxy-D-arabino-heptonate 7-phosphate. Phosphoenolpyruvate + D-Erythrose 4-phosphate + H2O <=> 2-Dehydro-3-deoxy-D-arabino-heptonate 7-phosphate + Orthophosphate (R01826, EC 2.5.1.54). Catalysed by 3-deoxy-7-phosphoheptulonate synthase / chorismate mutase: ABE65_009690, ABE65_015755.
(2) 2-Dehydro-3-deoxy-D-arabino-heptonate 7-phosphate => 3-Dehydroquinate. 2-Dehydro-3-deoxy-D-arabino-heptonate 7-phosphate <=> 3-Dehydroquinate + Orthophosphate (R03083, EC 4.2.3.4). Catalysed by 3-dehydroquinate synthase: ABE65_009700.
(3) 3-Dehydroquinate <=> 3-Dehydroshikimate. 3-Dehydroquinate <=> 3-Dehydroshikimate + H2O (R03084, EC 4.2.1.10). Catalysed by 3-dehydroquinate dehydratase II: ABE65_013870.
(4) 3-Dehydroshikimate <=> Shikimate. Shikimate + NADP+ <=> 3-Dehydroshikimate + NADPH + H+ (R02413, EC 1.1.1.25). Catalysed by shikimate dehydrogenase: ABE65_014560.
(5) Shikimate => Shikimate 3-phosphate. ATP + Shikimate <=> ADP + Shikimate 3-phosphate (R02412, EC 2.7.1.71). Catalysed by shikimate kinase: ABE65_013950.
(6) Shikimate 3-phosphate <=> 5-O-(1-Carboxyvinyl)-3-phosphoshikimate. Phosphoenolpyruvate + Shikimate 3-phosphate <=> Orthophosphate + 5-O-(1-Carboxyvinyl)-3-phosphoshikimate (R03460, EC 2.5.1.19). Catalysed by 3-phosphoshikimate 1-carboxyvinyltransferase: ABE65_009710.
(7) 5-O-(1-Carboxyvinyl)-3-phosphoshikimate => Chorismate. 5-O-(1-Carboxyvinyl)-3-phosphoshikimate <=> Chorismate + Orthophosphate (R01714, EC 4.2.3.5). Catalysed by chorismate synthase: ABE65_009695.

## Reaction sequence 2
(1) Chorismate => Anthranilate. Chorismate + Ammonia <=> Anthranilate + Pyruvate + H2O (R00985, EC 4.1.3.27). Catalysed by anthranilate synthase component I: ABE65_017225. Alternatively: Chorismate + L-Glutamine <=> Anthranilate + Pyruvate + L-Glutamate (R00986, EC 4.1.3.27). Catalysed by anthranilate synthase component I: ABE65_017225.
(2) Anthranilate <=> N-(5-Phospho-D-ribosyl)anthranilate. N-(5-Phospho-D-ribosyl)anthranilate + Diphosphate <=> Anthranilate + 5-Phospho-alpha-D-ribose 1-diphosphate (R01073, EC 2.4.2.18). Catalysed by anthranilate phosphoribosyltransferase: ABE65_013085.
(3) N-(5-Phospho-D-ribosyl)anthranilate <=> 1-(2-Carboxyphenylamino)-1-deoxy-D-ribulose 5-phosphate (R03509, EC 5.3.1.24). Catalysed by phosphoribosylanthranilate isomerase: ABE65_013075.
(4) 1-(2-Carboxyphenylamino)-1-deoxy-D-ribulose 5-phosphate <=> Indoleglycerol phosphate. 1-(2-Carboxyphenylamino)-1-deoxy-D-ribulose 5-phosphate <=> Indoleglycerol phosphate + CO2 + H2O (R03508, EC 4.1.1.48). Catalysed by indole-3-glycerol phosphate synthase: ABE65_013080.
(5) Indoleglycerol phosphate <=> L-Tryptophan. L-Serine + Indoleglycerol phosphate <=> L-Tryptophan + D-Glyceraldehyde 3-phosphate + H2O (R02722, EC 4.2.1.20). Catalysed by tryptophan synthase alpha chain: ABE65_013065; tryptophan synthase beta chain: ABE65_013070.

## Reaction sequence 3
(1) Chorismate <=> Prephenate (R01715, EC 5.4.99.5). Catalysed by chorismate mutase: ABE65_014940; 3-deoxy-7-phosphoheptulonate synthase / chorismate mutase: ABE65_009690, ABE65_015755.
(2) Prephenate => Phenylpyruvate. Prephenate <=> Phenylpyruvate + H2O + CO2 (R01373, EC 4.2.1.51). Catalysed by prephenate dehydratase: ABE65_006035.
(3) Phenylpyruvate <=> L-Phenylalanine. L-Phenylalanine + 2-Oxoglutarate <=> Phenylpyruvate + L-Glutamate (R00694, EC 2.6.1.1, 2.6.1.9). Catalysed by aspartate aminotransferase: ABE65_012935; histidinol-phosphate aminotransferase: ABE65_013060.

## Reaction sequence 4
(1) Chorismate <=> Prephenate. Reaction R01715 (ABE65_014940, ABE65_009690, ABE65_015755), as in step 1 of reaction sequence 3.
(2) Prephenate <=> 3-(4-Hydroxyphenyl)pyruvate. Prephenate + NAD+ <=> 3-(4-Hydroxyphenyl)pyruvate + CO2 + NADH + H+ (R01728, EC 1.3.1.12). Catalysed by prephenate dehydrogenase: ABE65_009705.
(3) 3-(4-Hydroxyphenyl)pyruvate <=> L-Tyrosine. L-Tyrosine + 2-Oxoglutarate <=> 3-(4-Hydroxyphenyl)pyruvate + L-Glutamate (R00734, EC 2.6.1.1, 2.6.1.9). Catalysed by aspartate aminotransferase: ABE65_012935; histidinol-phosphate aminotransferase: ABE65_013060.

## Further reactions
  L-Arogenate => L-Phenylalanine. L-Arogenate <=> L-Phenylalanine + H2O + CO2 (R00691, EC 4.2.1.51). Catalysed by prephenate dehydratase: ABE65_006035.
  Indoleglycerol phosphate <=> Indole. Indoleglycerol phosphate <=> Indole + D-Glyceraldehyde 3-phosphate (R02340, EC 4.2.1.20). Catalysed by tryptophan synthase alpha chain: ABE65_013065; tryptophan synthase beta chain: ABE65_013070.
  Indole => L-Tryptophan. L-Serine + Indole <=> L-Tryptophan + H2O (R00674, EC 4.2.1.20). Catalysed by tryptophan synthase alpha chain: ABE65_013065; tryptophan synthase beta chain: ABE65_013070.
  L-Phenylalanine <=> Phenylpyruvate. L-Phenylalanine + H2O + NAD+ <=> Phenylpyruvate + Ammonia + NADH + H+ (R00688, EC 1.4.1.20). Catalysed by phenylalanine dehydrogenase: ABE65_003865.
  L-Phenylalanine => Phenylpyruvate. L-Phenylalanine + H2O + Oxygen <=> Phenylpyruvate + Ammonia + Hydrogen peroxide (R00689, EC 1.4.3.2). Catalysed by L-amino-acid oxidase: ABE65_003315.
  L-Tyrosine => 3-(4-Hydroxyphenyl)pyruvate. L-Tyrosine + H2O + Oxygen <=> 3-(4-Hydroxyphenyl)pyruvate + Ammonia + Hydrogen peroxide (R00729, EC 1.4.3.2). Catalysed by L-amino-acid oxidase: ABE65_003315.
  3-(4-Hydroxyphenyl)pyruvate <=> L-Tyrosine. L-Tyrosine + H2O + NAD+ <=> 3-(4-Hydroxyphenyl)pyruvate + Ammonia + NADH + H+ (R09830, EC 1.4.1.20). Catalysed by phenylalanine dehydrogenase: ABE65_003865.

## Compounds on the reference map, across all species
Phosphoenolpyruvate; L-Tryptophan; L-Phenylalanine; L-Tyrosine; Anthranilate; 5-Phospho-alpha-D-ribose 1-diphosphate; Phenylpyruvate; 3,4-Dihydroxybenzoate; Chorismate; Prephenate; D-Erythrose 4-phosphate; Quinate; D-Fructose 1,6-bisphosphate; L-Aspartate 4-semialdehyde; Indole; Shikimate; 3-Hydroxybenzoate; L-Arogenate; 3-Dehydroquinate; D-Fructose 1-phosphate; 3-(4-Hydroxyphenyl)pyruvate; 5-O-(1-Carboxyvinyl)-3-phosphoshikimate; 1-(2-Carboxyphenylamino)-1-deoxy-D-ribulose 5-phosphate; 3-Dehydroshikimate; Shikimate 3-phosphate; Indoleglycerol phosphate; N-(5-Phospho-D-ribosyl)anthranilate; 2-Dehydro-3-deoxy-D-arabino-heptonate 7-phosphate; 6-Deoxy-5-ketofructose 1-phosphate; 2-Amino-3,7-dideoxy-D-threo-hept-6-ulosonic acid; L-Homophenylalanine; 2-Oxo-4-phenylbutyric acid; 2-Benzylmalic acid; 3-Benzylmalic acid; (4R,5R)-4,5-Dihydroxycyclohexa-1(6),2-diene-1-carboxylate

This pathway is Phenylalanine, tyrosine and tryptophan biosynthesis - Fictibacillus phosphorivorans.
KEGG pathway fpn00400
Class: Metabolism > Amino acid metabolism

## Modules complete in this genome
  Shikimate pathway, phosphoenolpyruvate + erythrose-4P => chorismate (M00022)

## Related pathways
  Glycolysis / Gluconeogenesis; Pentose phosphate pathway; Ubiquinone and other terpenoid-quinone biosynthesis; Tyrosine metabolism; Phenylalanine metabolism; Benzoate degradation; Tryptophan metabolism; Carbon fixation by Calvin cycle; Folate biosynthesis
